Organism: Sulfobacillus acidophilus DSM 10332. Proteins placed by automatic annotation (unreviewed entries).

Sub-pathway: IMP from 5-formamido-1-(5-phospho-D-ribosyl)imidazole-4-carboxamide
Step 1 of 1: IMP cyclohydrolase (EC 3.5.4.10); phosphoribosylaminoimidazolecarboxamide formyltransferase (EC 2.1.2.3). Genes: purH (Sulac_2668, G8TXC8)
  IMP + H2O = 5-formamido-1-(5-phospho-D-ribosyl)imidazole-4-carboxamide [RHEA:18445]
  (6R)-10-formyltetrahydrofolate + 5-amino-1-(5-phospho-beta-D-ribosyl)imidazole-4-carboxamide = 5-formamido-1-(5-phospho-D-ribosyl)imidazole-4-carboxamide + (6S)-5,6,7,8-tetrahydrofolate [RHEA:22192]

Sub-pathway: N(1)-(5-phospho-D-ribosyl)glycinamide from 5-phospho-alpha-D-ribose 1-diphosphate
Step 1 of 2: amidophosphoribosyltransferase (EC 2.4.2.14). Genes: purF (Sulac_2671, G8TXD1)
  5-phospho-beta-D-ribosylamine + L-glutamate + diphosphate = 5-phospho-alpha-D-ribose 1-diphosphate + L-glutamine + H2O [RHEA:14905]

Sub-pathway: N(2)-formyl-N(1)-(5-phospho-D-ribosyl)glycinamide from N(1)-(5-phospho-D-ribosyl)glycinamide (10-formyl THF route)
Step 1 of 1: phosphoribosylglycinamide formyltransferase 1 (EC 2.1.2.2). Genes: purN (Sulac_2669, G8TXC9)
  N(1)-(5-phospho-beta-D-ribosyl)glycinamide + (6R)-10-formyltetrahydrofolate = N(2)-formyl-N(1)-(5-phospho-beta-D-ribosyl)glycinamide + (6S)-5,6,7,8-tetrahydrofolate + H(+) [RHEA:15053]

Sub-pathway: 5-amino-1-(5-phospho-D-ribosyl)imidazole from N(2)-formyl-N(1)-(5-phospho-D-ribosyl)glycinamide
Step 1 of 2: phosphoribosylformylglycinamidine synthase (EC 6.3.5.3). Genes: purL (Sulac_2672, G8TXD2), purS (Sulac_2674, G8TXD4)
  N(2)-formyl-N(1)-(5-phospho-beta-D-ribosyl)glycinamide + L-glutamine + ATP + H2O = 2-formamido-N(1)-(5-O-phospho-beta-D-ribosyl)acetamidine + L-glutamate + ADP + phosphate + H(+) [RHEA:17129]
Step 1 of 2: phosphoribosylformylglycinamidine synthase (EC 6.3.5.3); glutaminase (EC 3.5.1.2). Genes: purQ (Sulac_2673, G8TXD3)
  N(2)-formyl-N(1)-(5-phospho-beta-D-ribosyl)glycinamide + L-glutamine + ATP + H2O = 2-formamido-N(1)-(5-O-phospho-beta-D-ribosyl)acetamidine + L-glutamate + ADP + phosphate + H(+) [RHEA:17129]
  L-glutamine + H2O = L-glutamate + NH4(+) [RHEA:15889]
Step 2 of 2: phosphoribosylformylglycinamidine cyclo-ligase (EC 6.3.3.1). Genes: purM (Sulac_2670, G8TXD0)
  2-formamido-N(1)-(5-O-phospho-beta-D-ribosyl)acetamidine + ATP = 5-amino-1-(5-phospho-beta-D-ribosyl)imidazole + ADP + phosphate + H(+) [RHEA:23032]

Sub-pathway: 5-amino-1-(5-phospho-D-ribosyl)imidazole-4-carboxylate from 5-amino-1-(5-phospho-D-ribosyl)imidazole (N5-CAIR route)
Step 1 of 2: 5-(carboxyamino)imidazole ribonucleotide synthase (EC 6.3.4.18). Genes: purK (Sulac_2560, G8TWN3)
  5-amino-1-(5-phospho-beta-D-ribosyl)imidazole + hydrogencarbonate + ATP = 5-carboxyamino-1-(5-phospho-D-ribosyl)imidazole + ADP + phosphate + 2 H(+) [RHEA:19317]
Step 2 of 2: 5-(carboxyamino)imidazole ribonucleotide mutase (EC 5.4.99.18). Genes: purE (Sulac_2561, G8TWN4)
  5-carboxyamino-1-(5-phospho-D-ribosyl)imidazole + H(+) = 5-amino-1-(5-phospho-D-ribosyl)imidazole-4-carboxylate [RHEA:13193]

Sub-pathway: 5-amino-1-(5-phospho-D-ribosyl)imidazole-4-carboxamide from 5-amino-1-(5-phospho-D-ribosyl)imidazole-4-carboxylate
Step 1 of 2: phosphoribosylaminoimidazolesuccinocarboxamide synthase (EC 6.3.2.6). Genes: purC (Sulac_2675, G8TXD5)
  5-amino-1-(5-phospho-D-ribosyl)imidazole-4-carboxylate + L-aspartate + ATP = (2S)-2-[5-amino-1-(5-phospho-beta-D-ribosyl)imidazole-4-carboxamido]succinate + ADP + phosphate + 2 H(+) [RHEA:22628]
Step 2 of 2: adenylosuccinate lyase (EC 4.3.2.2). Genes: Sulac_2676 (G8TXD6)
  (2S)-2-[5-amino-1-(5-phospho-beta-D-ribosyl)imidazole-4-carboxamido]succinate = 5-amino-1-(5-phospho-beta-D-ribosyl)imidazole-4-carboxamide + fumarate [RHEA:23920]
  N(6)-(1,2-dicarboxyethyl)-AMP = fumarate + AMP [RHEA:16853]

Sub-pathway: formate from 10-formyl-5,6,7,8-tetrahydrofolate
Step 1 of 1: formyltetrahydrofolate deformylase (EC 3.5.1.10). Genes: purU (Sulac_2975, G8U094)
  (6R)-10-formyltetrahydrofolate + H2O = (6S)-5,6,7,8-tetrahydrofolate + formate + H(+) [RHEA:19833]

Not placed at a step:
Other members. Genes: Sulac_2667 (G8TXC7)

Pathway: IMP biosynthesis via de novo pathway (purine metabolism) in Sulfobacillus acidophilus DSM 10332.
